Multi-process regulation > phosphatidylinositol and inositol phosphate system > degradation > myo-inositol-1-phosphate phosphatase
Cenchrus purpureus, MapMan bin assignment (PLAZA 5.0)

Identifier: 27.5.2.1
Parent bin: Multi-process regulation > phosphatidylinositol and inositol phosphate system > degradation

Genes assigned to this bin (3):
- GWHGAORA018761
- GWHGAORA065427
- GWHGAORA051874
